Organism: Krasilnikovia cinnamomea. Proteins placed by automatic annotation (unreviewed entries).

Sub-pathway: ppGpp from GTP
Step 1 of 2: GTP diphosphokinase (EC 2.7.6.5). Genes: EV385_0735 (A0A4Q7ZFE1)
  GTP + ATP = guanosine 3'-diphosphate 5'-triphosphate + AMP [RHEA:22088]

Pathway: ppGpp biosynthesis (purine metabolism) in Krasilnikovia cinnamomea.
